Ergothioneine biosynthesis in Streptomyces harbinensis

Class: Amino-acid biosynthesis. Proteins placed by automatic annotation (unreviewed entries).

Member: glutamate--cysteine ligase (EC 6.3.2.2). Genes: egtA (SAMN05444716_105526, A0A1I6UF56)
  L-cysteine + L-glutamate + ATP = gamma-L-glutamyl-L-cysteine + ADP + phosphate + H(+) [RHEA:13285]
Member: gamma-glutamyl hercynylcysteine S-oxide synthase (EC 1.14.99.50). Genes: egtB (SAMN05444716_105527, A0A1I6UFA2)
  gamma-L-glutamyl-L-cysteine + hercynine + O2 = gamma-L-glutamyl-hercynylcysteine S-oxide + H2O [RHEA:42672]
Member: gamma-glutamyl hercynylcysteine S-oxide hydrolase (EC 3.5.1.118). Genes: egtC (SAMN05444716_105528, A0A1I6UFG6)
  gamma-L-glutamyl-hercynylcysteine S-oxide + H2O = S-(hercyn-2-yl)-L-cysteine S-oxide + L-glutamate [RHEA:42684]
